IMP biosynthesis via salvage pathway in Paractinoplanes atraurantiacus

Class: Purine metabolism. Proteins placed by automatic annotation (unreviewed entries).

Sub-pathway: IMP from hypoxanthine
Step 1 of 1: hypoxanthine phosphoribosyltransferase (EC 2.4.2.8). Genes: SAMN05421748_101194 (A0A285F1M8), SAMN05421748_106255 (A0A285I2K3)
  GMP + diphosphate = guanine + 5-phospho-alpha-D-ribose 1-diphosphate [RHEA:25424]
  IMP + diphosphate = hypoxanthine + 5-phospho-alpha-D-ribose 1-diphosphate [RHEA:17973]
